RNA biosynthesis > RNA polymerase II-dependent transcription > transcription elongation > PAF1C transcription initiation and elongation complex > component VIP5/RTF1
Selaginella moellendorffii, MapMan bin assignment (PLAZA 5.0)

Identifier: 15.3.5.1.3
Parent bin: RNA biosynthesis > RNA polymerase II-dependent transcription > transcription elongation > PAF1C transcription initiation and elongation complex

Genes assigned to this bin (1):
- SMO118G0429
